Pathway: Penicillin and cephalosporin biosynthesis - Anser brachyrhynchus (Pink-footed goose)
KEGG pathway abrc00311
Organism: Anser brachyrhynchus (Pink-footed goose)
The steps and any description are KEGG's general ones. This genome's genes are matched to them by orthology.
Only part of this genome's gene assignments is listed here.
Class: Metabolism > Biosynthesis of other secondary metabolites

Reactions:
- Cephalosporin C => (7R)-7-(5-Carboxy-5-oxopentanoyl)aminocephalosporinate. Cephalosporin C + H2O + Oxygen <=> (7R)-7-(5-Carboxy-5-oxopentanoyl)aminocephalosporinate + Ammonia + Hydrogen peroxide (R07400, EC 1.4.3.3). Catalysed by D-amino-acid oxidase: DAO (308179175).
